RNA biosynthesis > RNA polymerase II-dependent transcription > RNA polymerase-II assembly and nuclear import > nuclear import factor (RIMA)
Vanilla planifolia, MapMan bin assignment (PLAZA 5.0)

Identifier: 15.3.1.2
Parent bin: RNA biosynthesis > RNA polymerase II-dependent transcription > RNA polymerase-II assembly and nuclear import

Genes assigned to this bin (2):
- HPP92_021934
- HPP92_021933
